# Lysine degradation - Xanthomonas indica
KEGG pathway xin00310
Organism: Xanthomonas indica (Prokaryotes > Bacteria > other Gammaproteobacteria > Xanthomonas)
The steps and any description are KEGG's general ones. This genome's genes are matched to them by orthology.
Only part of this genome's gene assignments is listed here.
Class: Metabolism > Amino acid metabolism

Reactions
  5-Aminopentanoate <=> 5-Oxopentanoate. 5-Aminopentanoate + 2-Oxoglutarate <=> 5-Oxopentanoate + L-Glutamate (R02274, EC 2.6.1.48). Catalysed by 4-aminobutyrate aminotransferase / (S)-3-amino-2-methylpropionate transaminase / 5-aminovalerate transaminase: Q7W82_11625.
  5-Oxopentanoate <=> Glutarate. 5-Oxopentanoate + NAD+ + H2O <=> Glutarate + NADH + H+ (R02401, EC 1.2.1.20). Catalysed by succinate-semialdehyde dehydrogenase / glutarate-semialdehyde dehydrogenase: Q7W82_15720.
  [Dihydrolipoyllysine-residue succinyltransferase] S-glutaryldihydrolipoyllysine => Glutaryl-CoA. Glutaryl-CoA + Enzyme N6-(dihydrolipoyl)lysine <=> CoA + [Dihydrolipoyllysine-residue succinyltransferase] S-glutaryldihydrolipoyllysine (R02571, EC 2.3.1.61). Catalysed by 2-oxoglutarate dehydrogenase E2 component (dihydrolipoamide succinyltransferase): sucB (Q7W82_14630).
  Enzyme N6-(dihydrolipoyl)lysine => Enzyme N6-(lipoyl)lysine. Enzyme N6-(dihydrolipoyl)lysine + NAD+ <=> Enzyme N6-(lipoyl)lysine + NADH + H+ (R07618, EC 1.8.1.4). Catalysed by dihydrolipoyl dehydrogenase: lpdA (Q7W82_05610), lpdA (Q7W82_14635).
